Pathway: O-Antigen nucleotide sugar biosynthesis - Endomicrobium proavitum
KEGG pathway epo00541
Organism: Endomicrobium proavitum (Prokaryotes > Bacteria > Elusimicrobiota > Endomicrobium)
Projected from a reference pathway through KEGG orthologs, so not all of it need apply to this organism.
Class: Metabolism > Glycan biosynthesis and metabolism

[ADP-LDmanHep biosynthesis, sedoheptulose-7P => ADP-LDmanHep (module M00064, complete in this genome)]
1. Sedoheptulose 7-phosphate <=> D-glycero-beta-D-manno-Heptose 7-phosphate (R05645, EC 5.3.1.28). Catalysed by D-sedoheptulose 7-phosphate isomerase: gmhA (Epro_1161).
2. D-glycero-beta-D-manno-Heptose 7-phosphate => D-glycero-beta-D-manno-Heptose 1,7-bisphosphate. ATP + D-glycero-beta-D-manno-Heptose 7-phosphate <=> ADP + D-glycero-beta-D-manno-Heptose 1,7-bisphosphate (R05646, EC 2.7.1.167). Catalysed by D-glycero-beta-D-manno-heptose-7-phosphate kinase: rfaE (Epro_0076).
3. D-glycero-beta-D-manno-Heptose 1,7-bisphosphate => D-glycero-beta-D-manno-Heptose 1-phosphate. D-glycero-beta-D-manno-Heptose 1,7-bisphosphate + H2O <=> D-glycero-beta-D-manno-Heptose 1-phosphate + Orthophosphate (R05647, EC 3.1.3.82). Catalysed by D-glycero-D-manno-heptose 1,7-bisphosphate phosphatase: gmhB (Epro_0232).
4. D-glycero-beta-D-manno-Heptose 1-phosphate => ADP-D-glycero-beta-D-manno-heptose. ATP + D-glycero-beta-D-manno-Heptose 1-phosphate <=> Diphosphate + ADP-D-glycero-beta-D-manno-heptose (R05644, EC 2.7.7.70). Catalysed by D-glycero-beta-D-manno-heptose 1-phosphate adenylyltransferase: rfaE (Epro_1162).
5. ADP-D-glycero-beta-D-manno-heptose <=> ADP-L-glycero-beta-D-manno-heptose (R05176, EC 5.1.3.20). Catalysed by ADP-L-glycero-D-manno-heptose 6-epimerase: rfaD (Epro_0075).

[CMP-KDO biosynthesis, ribulose-5P => CMP-KDO (module M00063, complete in this genome)]
1. D-Ribulose 5-phosphate <=> D-Arabinose 5-phosphate. D-Arabinose 5-phosphate <=> D-Ribulose 5-phosphate (R01530, EC 5.3.1.13). Catalysed by arabinose-5-phosphate isomerase: kdsD (Epro_0426).
2. D-Arabinose 5-phosphate => 3-Deoxy-D-manno-octulosonate 8-phosphate. 3-Deoxy-D-manno-octulosonate 8-phosphate + Orthophosphate <=> Phosphoenolpyruvate + D-Arabinose 5-phosphate + H2O (R03254, EC 2.5.1.55). Catalysed by 2-dehydro-3-deoxyphosphooctonate aldolase (KDO 8-P synthase): kdsA (Epro_0078).
3. 3-Deoxy-D-manno-octulosonate 8-phosphate => 3-Deoxy-D-manno-octulosonate. 3-Deoxy-D-manno-octulosonate 8-phosphate + H2O <=> 3-Deoxy-D-manno-octulosonate + Orthophosphate (R03350, EC 3.1.3.45). Catalysed by 3-deoxy-D-manno-octulosonate 8-phosphate phosphatase (KDO 8-P phosphatase): kdsC (Epro_0080).
4. 3-Deoxy-D-manno-octulosonate => CMP-3-deoxy-D-manno-octulosonate. CTP + 3-Deoxy-D-manno-octulosonate <=> Diphosphate + CMP-3-deoxy-D-manno-octulosonate (R03351, EC 2.7.7.38). Catalysed by 3-deoxy-manno-octulosonate cytidylyltransferase (CMP-KDO synthetase): kdsB (Epro_0077).

[CDP-Tyv biosynthesis, Glc-1P => CDP-Par => CDP-Tyv (module M01029, partly present)]
1. D-Glucose 1-phosphate <=> CDP-glucose. CTP + D-Glucose 1-phosphate <=> Diphosphate + CDP-glucose (R00956, EC 2.7.7.33). Catalysed by glucose-1-phosphate cytidylyltransferase: rfbF (Epro_0333).
2. CDP-glucose => CDP-4-dehydro-6-deoxy-D-glucose. CDP-glucose <=> CDP-4-dehydro-6-deoxy-D-glucose + H2O (R02426, EC 4.2.1.45). Catalysed by CDP-glucose 4,6-dehydratase: rfbG (Epro_1255).
3. CDP-4-dehydro-6-deoxy-D-glucose => CDP-4-dehydro-3,6-dideoxy-D-glucose. CDP-4-dehydro-3,6-dideoxy-D-glucose + NAD+ + H2O <=> CDP-4-dehydro-6-deoxy-D-glucose + NADH + H+ (R03391, EC 1.17.1.1). Catalysed by CDP-4-dehydro-6-deoxyglucose reductase, E1: ddhC (Epro_1254). Alternatively: CDP-4-dehydro-3,6-dideoxy-D-glucose + NADP+ + H2O <=> CDP-4-dehydro-6-deoxy-D-glucose + NADPH + H+ (R03392, EC 1.17.1.1). Catalysed by CDP-4-dehydro-6-deoxyglucose reductase, E1: ddhC.
4. CDP-4-dehydro-3,6-dideoxy-D-glucose => CDP-3,6-dideoxy-D-glucose. Reaction R04265. No gene is listed for this step.
5. CDP-3,6-dideoxy-D-glucose <=> CDP-3,6-dideoxy-D-mannose (R04266, EC 5.1.3.10). Catalysed by CDP-paratose 2-epimerase: rfbE (Epro_0330).

[dTDP-L-Rha biosynthesis, Glc-1P => dTDP-L-Rha (module M00793, partly present)]
1. D-Glucose 1-phosphate => dTDP-glucose. dTTP + D-Glucose 1-phosphate <=> Diphosphate + dTDP-glucose (R02328, EC 2.7.7.24). Catalysed by glucose-1-phosphate thymidylyltransferase: rmlA (Epro_0287).
2. dTDP-glucose => dTDP-4-oxo-6-deoxy-D-glucose. dTDP-glucose <=> dTDP-4-oxo-6-deoxy-D-glucose + H2O (R06513, EC 4.2.1.46). Catalysed by dTDP-glucose 4,6-dehydratase: rfbB (Epro_0431).
3. dTDP-4-oxo-6-deoxy-D-glucose <=> dTDP-4-dehydro-beta-L-rhamnose (R06514, EC 5.1.3.13). Catalysed by dTDP-4-dehydrorhamnose 3,5-epimerase: rfbC (Epro_0410).
4. dTDP-4-dehydro-beta-L-rhamnose => dTDP-L-rhamnose. Reaction R02777. No gene is listed for this step.

[GDP-DDmanHep biosynthesis, sedoheptulose-7P => GDP-DDmanHep (module M01028, partly present)]
1. Sedoheptulose 7-phosphate <=> D-glycero-alpha-D-manno-Heptose 7-phosphate (R09769, EC 5.3.1.28). Catalysed by D-sedoheptulose 7-phosphate isomerase: gmhA.
2. D-glycero-alpha-D-manno-Heptose 7-phosphate => D-glycero-alpha-D-manno-Heptose 1,7-bisphosphate. Reaction R09770. No gene is listed for this step.
3. D-glycero-alpha-D-manno-Heptose 1,7-bisphosphate => D-glycero-alpha-D-manno-Heptose 1-phosphate. D-glycero-alpha-D-manno-Heptose 1,7-bisphosphate + H2O <=> D-glycero-alpha-D-manno-Heptose 1-phosphate + Orthophosphate (R09771, EC 3.1.3.83). Catalysed by D-glycero-D-manno-heptose 1,7-bisphosphate phosphatase: gmhB.
4. D-glycero-alpha-D-manno-Heptose 1-phosphate => GDP-D-glycero-alpha-D-manno-heptose. Reaction R09772. No gene is listed for this step.

[Further reactions]
D-Mannose 1-phosphate <=> GDP-mannose. GTP + D-Mannose 1-phosphate <=> Diphosphate + GDP-mannose (R00885, EC 2.7.7.13). Catalysed by mannose-1-phosphate guanylyltransferase / phosphomannomutase: Epro_0891.
N-Acetyl-alpha-D-glucosamine 1-phosphate => UDP-N-acetyl-alpha-D-glucosamine. UTP + N-Acetyl-alpha-D-glucosamine 1-phosphate <=> Diphosphate + UDP-N-acetyl-alpha-D-glucosamine (R00416, EC 2.7.7.23). Catalysed by bifunctional UDP-N-acetylglucosamine pyrophosphorylase / glucosamine-1-phosphate N-acetyltransferase: glmU (Epro_1211).

[Modules complete in this genome]
CMP-KDO biosynthesis, ribulose-5P => CMP-KDO (M00063)
ADP-LDmanHep biosynthesis, sedoheptulose-7P => ADP-LDmanHep (M00064)
